Agmatine biosynthesis in Trichlorobacter thiogenes

Class: Amine and polyamine biosynthesis. Proteins placed by automatic annotation (unreviewed entries).

Sub-pathway: agmatine from L-arginine
Step 1 of 1: arginine decarboxylase (EC 4.1.1.19). Genes: speA (SAMN02745119_02751, A0A1T4R9N8)
  L-arginine + H(+) = agmatine + CO2 [RHEA:17641]
